DTDP-L-rhamnose biosynthesis in Magnetospirillum gryphiswaldense MSR-1

Class: Carbohydrate biosynthesis. Proteins placed by automatic annotation (unreviewed entries).

Member: dTDP-4-dehydrorhamnose 3,5-epimerase (EC 5.1.3.13). Genes: rfbC (MGMSRv2__4177, V6F7Q9)
  dTDP-4-dehydro-6-deoxy-alpha-D-glucose = dTDP-4-dehydro-beta-L-rhamnose [RHEA:16969]
